Other types of O-glycan biosynthesis - Cicer arietinum (chickpea)
KEGG pathway cam00514
Organism: Cicer arietinum (chickpea) (Eukaryotes > Plants > Eudicots > Pea family)
Projected from a reference pathway through KEGG orthologs, so not all of it need apply to this organism.
Class: Metabolism > Glycan biosynthesis and metabolism

[Reactions]
* GDP-L-fucose + [Protein]-L-serine <=> GDP + G13052 (R09295, EC 2.4.1.221). Catalysed by peptide-O-fucosyltransferase: 101496484.
* UDP-N-acetyl-D-glucosamine + [Protein]-L-serine <=> UDP + G12573 (R09304, EC 2.4.1.255). Catalysed by protein O-GlcNAc transferase: 101504479, 101506182.

[Other genes on the map]
* 101492930: peptidyl serine alpha-galactosyltransferase-like [K20781; EC 2.4.1.-]
* 101494949: peptidyl serine alpha-galactosyltransferase-like isoform X1 [K20781; EC 2.4.1.-]
* 101490765: hydroxyproline O-arabinosyltransferase RDN2 [K20782; EC 2.4.2.58]
* 101492318: hydroxyproline O-arabinosyltransferase 1 [K20782; EC 2.4.2.58]
* 101505293: hydroxyproline O-arabinosyltransferase RDN1 [K20782; EC 2.4.2.58]
* 101493457: arabinosyltransferase RRA2-like [K20783; EC 2.4.2.-]
* 101505446: arabinosyltransferase RRA3-like [K20783; EC 2.4.2.-]
* 101497257: arabinosyltransferase XEG113 [K20784; EC 2.4.2.-]
* 101505601: arabinosyltransferase XEG113-like [K20784; EC 2.4.2.-]
